Organism: Actinacidiphila glaucinigra. Proteins placed by automatic annotation (unreviewed entries).

Other members. Genes: efp (SAMN05216252_12581, A0A239MLH6)

Pathway: polypeptide chain elongation (protein biosynthesis) in Actinacidiphila glaucinigra.
